One subsystem of Path2Models BMID000000141859, a genome-scale metabolic model of Malassezia globosa (strain ATCC MYA-4612 / CBS 7966): 5 reactions and 8 genes.
The model assigns no subsystems; reactions are grouped by the KEGG pathway of their KEGG reaction, so a group may be only a fragment of its pathway. Arrows are two-way because the pipeline did not curate directions.

1. Palmitate:CoA ligase (AMP-forming), EC 6.2.1.12, 6.2.1.3
   diphosphate(3-) + AMP + palmitoyl-CoA <-> palmitate + CoA + ATP  (intracellular)
   Genes: MGL_0129 or MGL_3626 or MGL_1417

2. Acetyl-CoA:carbon-dioxide ligase (ADP-forming), EC 6.4.1.2
   H(+) + malonyl-CoA(5-) + ADP + phosphate <-> acetyl-CoA(4-) + ATP + bicarbonate  (intracellular)
   Genes: MGL_3561 or MGL_4140

3. R07763, EC 1.1.1.100
   H(+) + 3-Oxostearoyl-[acp] + NADPH <-> 3-Hydroxyoctadecanoyl-[acp] + NADP(+)  (intracellular)
   Genes: MGL_1839

4. R07764, EC 4.2.1.134
   H2O + (2E)-Octadecenoyl-[acp] <-> 3-Hydroxyoctadecanoyl-[acp]  (intracellular)
   Genes: MGL_2260

5. R07765, EC 1.3.1.93
   H(+) + NADH(2-) + (2E)-Octadecenoyl-[acp] <-> Octadecanoyl-[acyl-carrier protein] + NAD(+)  (intracellular)
   Genes: MGL_0166

Subsystem: Fatty acid biosynthesis